XMP biosynthesis via de novo pathway in Halorientalis regularis

Class: Purine metabolism. Proteins placed by automatic annotation (unreviewed entries).

Sub-pathway: XMP from IMP
Step 1 of 1: IMP dehydrogenase (EC 1.1.1.205). Genes: guaB (SAMN05216218_11760, A0A1G7S7E3)
  IMP + NAD(+) + H2O = XMP + NADH + H(+) [RHEA:11708]
